Phosphotransferase system (PTS) - Lactobacillus helveticus CNRZ32
KEGG pathway lhv02060
Organism: Lactobacillus helveticus CNRZ32 (Prokaryotes > Bacteria > Bacilli > Lactobacillus)
Genes are placed on KEGG's reference pathway by orthology. The organism may not use every step.
Class: Environmental Information Processing > Membrane transport

Interactions and regulation (reference wiring, genes placed by orthology)
- lhe_0657 [ptsI] activates lhe_0656 [ptsH] by phosphorylation.
- lhe_0656 [ptsH] activates lhe_0731 [bglF]/lhe_1041 [bglF], lhe_0215 [celB]/lhe_0581 [celB], the complex of manN + manM + manL and lhe_0161 [gatA] by phosphorylation.
- The complex of manN + manM + manL is linked to D-Mannose 6-phosphate (relation type not given).
- lhe_0731 [bglF]/lhe_1041 [bglF] is linked to Arbutin 6-phosphate/Salicin 6-phosphate (relation type not given).
- lhe_0161 [gatA] is linked to D-Galactose 6-phosphate (relation type not given).
- lhe_0215 [celB]/lhe_0581 [celB] is linked to N,N'-Diacetylchitobiose 6'-phosphate/6-Phospho-beta-D-glucosyl-(1,4)-D-glucose (relation type not given).
- lhe_0656 [ptsH] activates fruA by phosphorylation.
- D-Mannose is linked to the complex of manN + manM + manL (relation type not given).
- fruK is linked to beta-D-Fructose 1,6-bisphosphate (relation type not given).
- Arbutin/Salicin is linked to lhe_0731 [bglF]/lhe_1041 [bglF] (relation type not given).
- D-Galactose is linked to lhe_0161 [gatA] (relation type not given).
- Cellobiose/Chitobiose is linked to lhe_0215 [celB]/lhe_0581 [celB] (relation type not given).

Genes
- fruK (lhe_0371): 1-phosphofructokinase [K00882; EC 2.7.1.56]
- lhe_0731: PTS system enzyme IIABC [K02757; EC 2.7.1.-]
- lhe_1041: PTS system, trehalose-specific IIABC component [K02757; EC 2.7.1.-]
- lhe_0215: PTS cellobiose-specific permease component IIC [K02761]
- lhe_0581: PTS system cellobiose-specific IIC component [K02761]
- fruA (lhe_0372): PTS system fructose-specific enzyme II FruA [K02770; EC 2.7.1.202]
- lhe_0656: PTS system phosphocarrier protein [K02784]
- manL (lhe_0491): PTS system mannose-specific IIAB component ManL [K02794; EC 2.7.1.191]
- manM (lhe_0492): PTS system mannose-specific IIC component ManM [K02795]
- manN (lhe_0493): PTS system mannose-specific IID component ManN [K02796]
- lhe_0657: PTS system phosphoenolpyruvate-protein phosphotransferase [K08483; EC 2.7.3.9]
- lhe_0161: Phosphotransferase system galacitol-specific IIA domain-containing protein [K20112; EC 2.7.1.204]
